# D-Amino acid metabolism - Agrobacterium rubi
KEGG pathway arui00470
Organism: Agrobacterium rubi (Prokaryotes > Bacteria > Alphaproteobacteria > Agrobacterium)
Genes are placed on KEGG's reference pathway by orthology. The organism may not use every step.
Class: Metabolism > Metabolism of other amino acids

Reactions
* 1-Pyrroline-4-hydroxy-2-carboxylate => 2,5-Dioxopentanoate. 1-Pyrroline-4-hydroxy-2-carboxylate + H2O <=> 2,5-Dioxopentanoate + Ammonia (R02280, EC 3.5.4.22). Catalysed by 1-pyrroline-4-hydroxy-2-carboxylate deaminase: G6M88_21585.
* D-Ornithine <=> 5-Amino-2-oxopentanoic acid. D-Ornithine + 2-Oxo acid <=> 5-Amino-2-oxopentanoic acid + D-Amino acid (R02459, EC 2.6.1.21). Catalysed by D-alanine transaminase: G6M88_20100.
* D-Arginine <=> 5-Guanidino-2-oxopentanoate. D-Arginine + 2-Oxo acid <=> 5-Guanidino-2-oxopentanoate + D-Amino acid (R02924, EC 2.6.1.21). Catalysed by D-alanine transaminase: G6M88_20100.
* L-Alanine <=> D-Alanine (R00401, EC 5.1.1.1). Catalysed by alanine racemase: alr (G6M88_12725), alr (G6M88_20040).
* D-Alanine <=> Pyruvate. D-Alanine + 2-Oxoglutarate <=> Pyruvate + D-Glutamate (R01148, EC 2.6.1.21). Catalysed by D-alanine transaminase: G6M88_20100.
* D-Alanine => D-Alanyl-D-alanine. ATP + 2 D-Alanine <=> ADP + Orthophosphate + D-Alanyl-D-alanine (R01150, EC 6.3.2.4). Catalysed by D-alanine-D-alanine ligase: G6M88_03000.
* D-Alanine <=> Pyruvate. D-Amino acid + Pyruvate <=> 2-Oxo acid + D-Alanine (R01344, EC 2.6.1.21). Catalysed by D-alanine transaminase: G6M88_20100.
* D-Glutamine => D-Glutamate. D-Glutamine + H2O <=> D-Glutamate + Ammonia (R01579, EC 3.5.1.2). Catalysed by glutaminase: G6M88_00030; phosphoribosylformylglycinamidine synthase subunit PurQ / glutaminase: purQ (G6M88_01650).
* D-Glutamate => UDP-N-acetylmuramoyl-L-alanyl-D-glutamate. ATP + UDP-N-acetylmuramoyl-L-alanine + D-Glutamate <=> ADP + Orthophosphate + UDP-N-acetylmuramoyl-L-alanyl-D-glutamate (R02783, EC 6.3.2.9). Catalysed by UDP-N-acetylmuramoylalanine--D-glutamate ligase: G6M88_03030.
* N-Acetyl-D-glutamate <=> N-Acetyl-L-glutamate (R13097, EC 5.1.1.25). Catalysed by L-Ala-D/L-Glu epimerase / N-acetyl-D-glutamate racemase: G6M88_01195.
* L-Glutamate <=> D-Glutamate (R00260, EC 5.1.1.3). Catalysed by glutamate racemase: G6M88_01470.
* D-Phenylalanine => Phenylpyruvate. D-Phenylalanine + H2O + Quinone <=> Phenylpyruvate + Ammonia + Hydroquinone (R01374, EC 1.4.5.1). Catalysed by D-amino-acid dehydrogenase: G6M88_17140, G6M88_20035.
* D-Phenylalanine <=> Phenylpyruvate. D-Phenylalanine + 2-Oxoglutarate <=> Phenylpyruvate + D-Glutamate (R01582, EC 2.6.1.21). Catalysed by D-alanine transaminase: G6M88_20100.
* LL-2,6-Diaminoheptanedioate <=> meso-2,6-Diaminoheptanedioate (R02735, EC 5.1.1.7). Catalysed by diaminopimelate epimerase: G6M88_07175.
* meso-2,6-Diaminoheptanedioate => L-Lysine. meso-2,6-Diaminoheptanedioate <=> L-Lysine + CO2 (R00451, EC 4.1.1.20). Catalysed by diaminopimelate decarboxylase: lysA (G6M88_18130).
* D-Lysine => 6-Amino-2-oxohexanoate. D-Lysine + 2-Oxo acid <=> 6-Amino-2-oxohexanoate + D-Amino acid (R02851, EC 2.6.1.21). Catalysed by D-alanine transaminase: G6M88_20100.
